# Cell cycle organisation > cell cycle control > cyclin-dependent regulation > cyclin activities > cyclin (CYCA)

Organism: Acer truncatum
Source: MapMan bin assignment (PLAZA 5.0)

Genes assigned to this bin (5):
Atru.chr13.1540, Atru.chr13.783, Atru.chr13.784, Atru.chr5.2444, Atru.chr7.2330

Identifier: 13.1.1.1.1
Parent bin: Cell cycle organisation > cell cycle control > cyclin-dependent regulation > cyclin activities
